Target: Tbck
Organism: Mus musculus (translated from human by orthology)
Identifier: Q8BM85
Protein name: TBC domain-containing protein kinase-like protein

Regulation collected from pathway and interaction resources:
1. Ar (Androgen receptor) regulates transcription of Tbck [HTRIdb; PMID 20610535]
2. Foxp3 (Forkhead box protein P3) regulates transcription of Tbck [HTRIdb; PMID 20554955]